Gluconeogenesis in Geodermatophilus siccatus

Class: Carbohydrate biosynthesis. Proteins placed by automatic annotation (unreviewed entries).

Member: phosphoenolpyruvate carboxykinase (GTP) (EC 4.1.1.32). Genes: pckG (SAMN05660642_03678, A0A1G9XFG6)
  oxaloacetate + GTP = phosphoenolpyruvate + GDP + CO2 [RHEA:10388]
Member: fructose-bisphosphatase (EC 3.1.3.11). Genes: SAMN05660642_04411 (A0A1G9ZUL0)
  beta-D-fructose 1,6-bisphosphate + H2O = beta-D-fructose 6-phosphate + phosphate [RHEA:11064]
Member: glucose-6-phosphate isomerase (EC 5.3.1.9). Genes: pgi (SAMN05660642_02137, A0A1G9RYS4)
  alpha-D-glucose 6-phosphate = beta-D-fructose 6-phosphate [RHEA:11816]
Member: triose-phosphate isomerase (EC 5.3.1.1). Genes: tpiA (SAMN05660642_02003, A0A1G9RNV0)
  D-glyceraldehyde 3-phosphate = dihydroxyacetone phosphate [RHEA:18585]
Member: pyruvate carboxylase (EC 6.4.1.1). Genes: SAMN05660642_03270 (A0A1G9VUW6)
  hydrogencarbonate + pyruvate + ATP = oxaloacetate + ADP + phosphate + H(+) [RHEA:20844]
